Organism: Helianthus annuus
Source: MapMan bin assignment (PLAZA 5.0)

Genes assigned to this bin (1):
- HanXRQChr03g0070991

MapMan bin: Amino acid metabolism > degradation > aromatic amino acid > tyrosine > homogentisate dioxygenase
Identifier: 4.2.8.4.2
Parent bin: Amino acid metabolism > degradation > aromatic amino acid > tyrosine
